One subsystem of Gut microbiome atlas model msp_0152, a genome-scale metabolic model of [Ruminococcus] faecis (metagenomic species pangenome msp_0152): 8 reactions.
The model file names no subsystems; reactions are grouped by the subsystem or pathway that their identifiers have in BiGG, VMH, KEGG or MetaCyc, so a group may be only a fragment of its pathway.

1. rxn03644, EC 5.-.-.-
   D-arabino-6-Phospho-hex-3-ulose ⇌ D-fructose-6-phosphate  (cytosol)

2. ATP:D-fructose-6-phosphate 1-phosphotransferase, EC 2.7.1.11
   ATP + D-fructose-6-phosphate → ADP + D-fructose-1,6-bisphosphate  (cytosol)

3. D-Fructose-1,6-bisphosphate 1-phosphohydrolase, EC 3.1.3.11
   H2O + D-fructose-1,6-bisphosphate → Phosphate + H+ + D-fructose-6-phosphate  (cytosol)

4. D-Fructose-1,6-bisphosphate D-glyceraldehyde-3-phosphate-lyase, EC 4.1.2.13
   D-fructose-1,6-bisphosphate ⇌ Glycerone-phosphate + Glyceraldehyde3-phosphate  (cytosol)

5. Hydrogen:(acceptor) oxidoreductase, EC 1.12.98.1
   Coenzyme F420 + H2 → Reduced coenzyme F420  (cytosol)

6. carbon-monoxide,water:ferredoxin oxidoreductase, EC 1.2.7.4
   H2O + CO + Oxidizedferredoxin ⇌ CO2 + 3 H+ + Reducedferredoxin  (cytosol)

7. rxn07849, EC 1.2.99.5
   H2O + Formylmethanofuran ⇌ Formate + Methanofuran  (cytosol)

8. Formate:NADP+ oxidoreductase, EC 1.2.1.43
   NADP + Formate → NADPH + CO2  (cytosol)

Subsystem: Methane metabolism